Organism: Haemophilus influenzae R2846
Category: Metabolite Pathway / Metabolic
Propagated by homology from SMP0002125

Summary:
The degradation of methylglyoxal starts with methylglyoxal being degraded by interacting with glutathione and a glyoxalase resulting in the release of a (R)-S-lactoylglutatione. This compound in turn reacts with a water molecule through a glyoxalase II resulting in the releas of glutathione, a hydrogen ion and an R-lactate. The R-lactate in turn reacts with an ubiquinone through a D-lactate dehydrogenase resulting in the release of an ubiquinol and a pyruvate which can then be incorporated the pyruvate metabolism

Compounds and other labels in the diagram:
Glutathione; Hydrogen Ion; L-Lactic acid; Nickel; Pyruvaldehyde; Pyruvic acid; S-Lactoylglutathione; Ubiquinol-6; Ubiquinone-6; Water

Pathway: Methylglyoxal Degradation I (SMP0345671)